CTP biosynthesis via de novo pathway in Acinetobacter suaedae

Class: Pyrimidine metabolism. Proteins placed by automatic annotation (unreviewed entries).

Sub-pathway: UDP from UMP (UMPK route)
Step 1 of 1: UMP kinase (EC 2.7.4.22). Genes: pyrH (F2A31_08475, A0A5P1UVT4)
  UMP + ATP = UDP + ADP [RHEA:24400]

Sub-pathway: CTP from UDP
Step 2 of 2: CTP synthase (glutamine hydrolyzing) (EC 6.3.4.2). Genes: pyrG (F2A31_07520, A0A5P1UT97)
  UTP + L-glutamine + ATP + H2O = CTP + L-glutamate + ADP + phosphate + 2 H(+) [RHEA:26426]
  L-glutamine + H2O = L-glutamate + NH4(+) [RHEA:15889]
  UTP + NH4(+) + ATP = CTP + ADP + phosphate + 2 H(+) [RHEA:16597]
